A KEGG organism pathway
Organism: Pseudomonas hamedanensis (Prokaryotes > Bacteria > other Gammaproteobacteria > Pseudomonas)
Genes are placed on KEGG's reference pathway by orthology. The organism may not use every step.

## Reaction sequence 1
Step 1: Oxaloacetate => Phosphoenolpyruvate. ATP + Oxaloacetate <=> ADP + Phosphoenolpyruvate + CO2 (R00341, EC 4.1.1.49). Catalysed by phosphoenolpyruvate carboxykinase (ATP): HU739_016300.
Step 2: Phosphoenolpyruvate <=> 2-Phospho-D-glycerate. 2-Phospho-D-glycerate <=> Phosphoenolpyruvate + H2O (R00658, EC 4.2.1.11). Catalysed by enolase 1/2/3: eno (HU739_011910).
Step 3: 2-Phospho-D-glycerate <=> 3-Phospho-D-glycerate (R01518, EC 5.4.2.12). Catalysed by 2,3-bisphosphoglycerate-independent phosphoglycerate mutase: gpmI (HU739_015920).
Step 4: 3-Phospho-D-glycerate <=> 3-Phospho-D-glyceroyl phosphate. ATP + 3-Phospho-D-glycerate <=> ADP + 3-Phospho-D-glyceroyl phosphate (R01512, EC 2.7.2.3). Catalysed by phosphoglycerate kinase: HU739_019905.
Step 5: 3-Phospho-D-glyceroyl phosphate <=> D-Glyceraldehyde 3-phosphate. D-Glyceraldehyde 3-phosphate + Orthophosphate + NAD+ <=> 3-Phospho-D-glyceroyl phosphate + NADH + H+ (R01061, EC 1.2.1.12). Catalysed by glyceraldehyde 3-phosphate dehydrogenase (phosphorylating): gap (HU739_022550), HU739_000295.
Step 6: D-Glyceraldehyde 3-phosphate <=> Glycerone phosphate (R01015, EC 5.3.1.1). Catalysed by triosephosphate isomerase (TIM): tpiA (HU739_013725).
Step 7: Glycerone phosphate + D-Glyceraldehyde 3-phosphate <=> D-Fructose 1,6-bisphosphate. D-Fructose 1,6-bisphosphate <=> Glycerone phosphate + D-Glyceraldehyde 3-phosphate (R01068, EC 4.1.2.13). Catalysed by fructose-bisphosphate aldolase, class II: fba (HU739_019920).
Step 8: D-Fructose 1,6-bisphosphate => D-Fructose 6-phosphate. D-Fructose 1,6-bisphosphate + H2O <=> D-Fructose 6-phosphate + Orthophosphate (R00762, EC 3.1.3.11). Catalysed by fructose-1,6-bisphosphatase I: HU739_015830.

## Reaction sequence 2
Step 1: Pyruvate + Thiamin diphosphate => 2-(alpha-Hydroxyethyl)thiamine diphosphate. Pyruvate + Thiamin diphosphate <=> 2-(alpha-Hydroxyethyl)thiamine diphosphate + CO2 (R00014, EC 1.2.4.1). Catalysed by pyruvate dehydrogenase E1 component: aceE (HU739_015245), aceE (HU739_021565).
Step 2: 2-(alpha-Hydroxyethyl)thiamine diphosphate + Enzyme N6-(lipoyl)lysine <=> [Dihydrolipoyllysine-residue acetyltransferase] S-acetyldihydrolipoyllysine + Thiamin diphosphate (R03270, EC 1.2.4.1). Catalysed by pyruvate dehydrogenase E1 component: aceE.
Step 3: [Dihydrolipoyllysine-residue acetyltransferase] S-acetyldihydrolipoyllysine <=> Acetyl-CoA + Enzyme N6-(dihydrolipoyl)lysine. Acetyl-CoA + Enzyme N6-(dihydrolipoyl)lysine <=> CoA + [Dihydrolipoyllysine-residue acetyltransferase] S-acetyldihydrolipoyllysine (R02569, EC 2.3.1.12). Catalysed by pyruvate dehydrogenase E2 component (dihydrolipoyllysine-residue acetyltransferase): aceF (HU739_015250).
Alternative to steps 1-3: Pyruvate => Acetyl-CoA. Pyruvate + CoA + NAD+ <=> Acetyl-CoA + CO2 + NADH + H+ (R00209, EC 1.2.1.104). Catalysed by pyruvate dehydrogenase E1 component: aceE; dihydrolipoyl dehydrogenase: lpdA (HU739_009525), lpdA (HU739_017895), lpdA (HU739_001970); pyruvate dehydrogenase E2 component (dihydrolipoyllysine-residue acetyltransferase): aceF.
Step 4: Enzyme N6-(dihydrolipoyl)lysine <=> Enzyme N6-(lipoyl)lysine. Enzyme N6-(dihydrolipoyl)lysine + NAD+ <=> Enzyme N6-(lipoyl)lysine + NADH + H+ (R07618, EC 1.8.1.4). Catalysed by dihydrolipoyl dehydrogenase: lpdA.

## Reaction sequence 3 (genes listed for only part of it)
Step 1: alpha-D-Glucose => alpha-D-Glucose 6-phosphate. ATP + alpha-D-Glucose <=> ADP + alpha-D-Glucose 6-phosphate (R01786, EC 2.7.1.2). Catalysed by glucokinase: HU739_022540.
Step 2: alpha-D-Glucose 6-phosphate <=> D-Fructose 6-phosphate (R13199, EC 5.3.1.9). Catalysed by glucose-6-phosphate isomerase: pgi (HU739_024775).
Step 3: D-Fructose 6-phosphate => D-Fructose 1,6-bisphosphate. Reaction R00756 or R05805. No gene is listed for this step.
Step 4: D-Fructose 1,6-bisphosphate <=> Glycerone phosphate + D-Glyceraldehyde 3-phosphate. Reaction R01068 (fba), as in step 7 of reaction sequence 1.
Step 5: Glycerone phosphate <=> D-Glyceraldehyde 3-phosphate. Reaction R01015 (tpiA), as in step 6 of reaction sequence 1.
Step 6: D-Glyceraldehyde 3-phosphate <=> 3-Phospho-D-glyceroyl phosphate. Reaction R01061 (gap, HU739_000295), as in step 5 of reaction sequence 1.
Step 7: 3-Phospho-D-glyceroyl phosphate <=> 3-Phospho-D-glycerate. Reaction R01512 (HU739_019905), as in step 4 of reaction sequence 1.
Step 8: 3-Phospho-D-glycerate <=> 2-Phospho-D-glycerate. Reaction R01518 (gpmI), as in step 3 of reaction sequence 1.
Step 9: 2-Phospho-D-glycerate <=> Phosphoenolpyruvate. Reaction R00658 (eno), as in step 2 of reaction sequence 1.
Step 10: Phosphoenolpyruvate => Pyruvate. ATP + Pyruvate <=> ADP + Phosphoenolpyruvate (R00200, EC 2.7.1.40). Catalysed by pyruvate kinase: pyk (HU739_009640), pyk (HU739_022940).

## Further reactions
alpha-D-Glucose <=> beta-D-Glucose (R01602, EC 5.1.3.3). Catalysed by aldose 1-epimerase: HU739_000865.
beta-D-Glucose => beta-D-Glucose 6-phosphate. ATP + beta-D-Glucose <=> ADP + beta-D-Glucose 6-phosphate (R01600, EC 2.7.1.2). Catalysed by glucokinase: HU739_022540.
alpha-D-Glucose 6-phosphate <=> beta-D-Glucose 6-phosphate (R02739, EC 5.1.3.15, 5.3.1.9). Catalysed by glucose-6-phosphate 1-epimerase: HU739_018165; glucose-6-phosphate isomerase: pgi.
alpha-D-Glucose 6-phosphate <=> beta-D-Fructose 6-phosphate (R02740, EC 5.3.1.9). Catalysed by glucose-6-phosphate isomerase: pgi.
D-Glyceraldehyde 3-phosphate => 3-Phospho-D-glycerate. D-Glyceraldehyde 3-phosphate + NADP+ + H2O <=> 3-Phospho-D-glycerate + NADPH + H+ (R01058, EC 1.2.1.9). Catalysed by glyceraldehyde-3-phosphate dehydrogenase (NADP+): HU739_005175.
Pyruvate <=> Phosphoenolpyruvate. ATP + Pyruvate + H2O <=> AMP + Phosphoenolpyruvate + Orthophosphate (R00199, EC 2.7.9.2). Catalysed by pyruvate, water dikinase: ppsA (HU739_008725).
Acetate => Acetyl-CoA. ATP + Acetate + CoA <=> AMP + Diphosphate + Acetyl-CoA (R00235, EC 6.2.1.1). Catalysed by acetyl-CoA synthetase: HU739_004570, acs (HU739_022120), acs (HU739_024780).
Acetaldehyde <=> Acetate. Acetaldehyde + NADP+ + H2O <=> Acetate + NADPH + H+ (R00711, EC 1.2.1.-). Catalysed by aldehyde dehydrogenase: HU739_025615.
Ethanol <=> Acetaldehyde. Ethanol + NADP+ <=> Acetaldehyde + NADPH + H+ (R00746, EC 1.1.1.2). Catalysed by alcohol dehydrogenase (NADP+): HU739_006390, HU739_021200.
Ethanol <=> Acetaldehyde. Ethanol + NAD+ <=> Acetaldehyde + NADH + H+ (R00754, EC 1.1.1.1). Catalysed by S-(hydroxymethyl)glutathione dehydrogenase / alcohol dehydrogenase: HU739_011890; alcohol dehydrogenase: yiaY (HU739_011005).
D-Glucose 1-phosphate <=> alpha-D-Glucose 6-phosphate (R00959, EC 5.4.2.2). Catalysed by phosphoglucomutase: pgm (HU739_003945); phosphomannomutase / phosphoglucomutase: HU739_018575.
Ethanol => Acetaldehyde. Ethanol + Ubiquinone <=> Acetaldehyde + Ubiquinol (R09479, EC 1.1.5.5). Catalysed by alcohol dehydrogenase (quinone), cytochrome c subunit: HU739_017170.

## Compounds on the reference map, across all species
Pyruvate; Acetyl-CoA; D-Glucose; Acetate; Oxaloacetate; Thiamin diphosphate; Phosphoenolpyruvate; Acetaldehyde; D-Fructose 6-phosphate; D-Glucose 1-phosphate; Glycerone phosphate; D-Glyceraldehyde 3-phosphate; (S)-Lactate; 3-Phospho-D-glycerate; beta-D-Glucose; 3-Phospho-D-glyceroyl phosphate; alpha-D-Glucose; D-Fructose 1,6-bisphosphate; Ethanol; 2-Phospho-D-glycerate; alpha-D-Glucose 6-phosphate; 2,3-Bisphospho-D-glycerate; beta-D-Glucose 6-phosphate; Salicin; 2-(alpha-Hydroxyethyl)thiamine diphosphate; Arbutin; Arbutin 6-phosphate; Salicin 6-phosphate; Enzyme N6-(lipoyl)lysine; Enzyme N6-(dihydrolipoyl)lysine; [Dihydrolipoyllysine-residue acetyltransferase] S-acetyldihydrolipoyllysine

The pathway described above: Glycolysis / Gluconeogenesis - Pseudomonas hamedanensis
KEGG pathway phv00010
Class: Metabolism > Carbohydrate metabolism

Glycolysis is the process of converting glucose into pyruvate and generating small amounts of ATP (energy) and NADH (reducing power). It is a central pathway that produces important precursor metabolites: six-carbon compounds of glucose-6P and fructose-6P and three-carbon compounds of glycerone-P, glyceraldehyde-3P, glycerate-3P, phosphoenolpyruvate, and pyruvate. Acetyl-CoA, another important precursor metabolite, is produced by oxidative decarboxylation of pyruvate. When the enzyme genes of this pathway are examined in completely sequenced genomes, the reaction steps of three-carbon compounds from glycerone-P to pyruvate form a conserved core module, which is found in almost all organisms and which sometimes contains operon structures in bacterial genomes. Gluconeogenesis is a synthesis pathway of glucose from noncarbohydrate precursors. It is essentially a reversal of glycolysis with minor variations of alternative paths.

## Modules complete in this genome
Glycolysis, core module involving three-carbon compounds (M00002)
Gluconeogenesis, oxaloacetate => fructose-6P (M00003)
Pyruvate oxidation, pyruvate => acetyl-CoA (M00307)

## Related pathways
Citrate cycle (TCA cycle); Pentose phosphate pathway; Starch and sucrose metabolism; Pyruvate metabolism; Propanoate metabolism; Carbon fixation by Calvin cycle
